Bacterial chemotaxis - Vibrio alfacsensis
KEGG pathway vaf02030
Organism: Vibrio alfacsensis (Prokaryotes > Bacteria > other Gammaproteobacteria > Vibrio)
The steps and any description are KEGG's general ones. This genome's genes are matched to them by orthology.
Class: Cellular Processes > Cell motility

[Interactions and regulation (reference wiring, genes placed by orthology)]
D1115_04465 [cheA] activates cheY/D1115_08255 [cheY], D1115_04470 [cheB] and D1115_09960 [cheV] group (D1115_09960 [cheV], D1115_11325 [cheV], D1115_18280 [cheV], D1115_20590 [cheV]) by phosphorylation.
D1115_04470 [cheB] activates and inhibits D1115_01210 [mcp] group (D1115_01210 [mcp], D1115_02400 [mcp], D1115_04890 [mcp], D1115_05915 [mcp], D1115_07005 [mcp], D1115_09385 [mcp], D1115_09730 [mcp], D1115_10745 [mcp], D1115_13225 [mcp], D1115_17160 [mcp], D1115_17330 [mcp], D1115_20090 [mcp], D1115_20190 [mcp], D1115_21780 [mcp]) and D1115_17585 [aer] by demethylation.
D1115_17585 [aer] activates the complex of D1115_04480 [cheW]/D1115_04485 [cheW] + D1115_04465 [cheA].
D1115_01210 [mcp] group activates the complex of D1115_04480 [cheW]/D1115_04485 [cheW] + D1115_04465 [cheA].
cheY/D1115_08255 [cheY] acts indirectly on the complex of fliN + fliG/D1115_16845 [fliG].
The complex of fliN + fliG/D1115_16845 [fliG] acts indirectly on the complex of pomA/motA + motB/D1115_16725 [motB].
D1115_11320 [cheR] activates and inhibits D1115_01210 [mcp] group and D1115_17585 [aer] by methylation.
D1115_04460 [cheZ] inhibits cheY/D1115_08255 [cheY] by dephosphorylation.
D1115_01740 [cheX] inhibits cheY/D1115_08255 [cheY] by dephosphorylation.
fliN inhibits cheY/D1115_08255 [cheY] by dephosphorylation.
Maltose activates malE.

[Genes]
D1115_01210: methyl-accepting chemotaxis protein [K03406]
D1115_02400: methyl-accepting chemotaxis protein [K03406]
D1115_04890: methyl-accepting chemotaxis protein [K03406]
D1115_05915: methyl-accepting chemotaxis protein [K03406]
D1115_07005: methyl-accepting chemotaxis protein [K03406]
D1115_09385: methyl-accepting chemotaxis protein [K03406]
D1115_09730: methyl-accepting chemotaxis protein [K03406]
D1115_10745: methyl-accepting chemotaxis protein [K03406]
D1115_13225: methyl-accepting chemotaxis protein [K03406]
D1115_17160: methyl-accepting chemotaxis protein [K03406]
D1115_17330: methyl-accepting chemotaxis protein [K03406]
D1115_20090: methyl-accepting chemotaxis protein [K03406]
D1115_20190: methyl-accepting chemotaxis protein [K03406]
D1115_21780: methyl-accepting chemotaxis protein [K03406]
D1115_17585: PAS domain-containing protein [K03776]
malE (D1115_20855): maltose/maltodextrin ABC transporter substrate-binding protein MalE [K10108]
D1115_04465: chemotaxis protein CheA [K03407; EC 2.7.13.3]
D1115_04480: chemotaxis protein CheW [K03408]
D1115_04485: chemotaxis protein CheW [K03408]
cheY (D1115_04455): chemotaxis protein CheY [K03413]
D1115_08255: response regulator [K03413]
D1115_04460: protein phosphatase CheZ [K03414]
D1115_01740: chemotaxis protein CheX [K03409]
D1115_04470: chemotaxis response regulator protein-glutamate methylesterase [K03412; EC 3.1.1.61, 3.5.1.44]
D1115_09960: chemotaxis protein CheV [K03415]
D1115_11325: chemotaxis protein CheV [K03415]
D1115_18280: chemotaxis signal transduction protein CheV [K03415]
D1115_20590: chemotaxis protein CheV [K03415]
D1115_11320: chemotaxis protein CheR [K00575; EC 2.1.1.80]
fliG (D1115_04375): flagellar motor switch protein FliG [K02410]
D1115_16845: flagellar motor switch protein FliG [K02410]
fliN (D1115_04410): flagellar motor switch protein FliN [K02417]
fliN (D1115_16815): flagellar motor switch protein FliN [K02417]
pomA (D1115_11810): flagellar motor protein PomA [K02556]
motA (D1115_16730): flagellar motor stator protein MotA [K02556]
motB (D1115_11805): flagellar motor protein MotB [K02557]
D1115_16725: chemotaxis protein [K02557]
